Thymidylate biosynthesis in Plantactinospora BB1

Genome GCF_003030385.1 (Actinomycetota); 3 of 7 orthologous groups present.

- Dut, dUTP pyrophosphatase (dUTPase) (COG0756; EC 3.6.1.23): C6W10_RS15170 (WP_199853359.1, 167 aa)
- ThyX, Thymidylate synthase, FAD-dependent (COG1351; EC 2.1.1.148): C6W10_RS14620 (WP_107263947.1, 247 aa)
- Tmk, Thymidylate kinase (COG0125; EC 2.7.4.9): C6W10_RS28915 (WP_234361966.1, 747 aa)
Not found in this genome: NrdD (COG1328), Dcd (COG0717), Dut2 (COG4508), ThyA (COG0207)
